# Protein modification > phosphorylation > protein kinase (BUB)

Organism: Oryza sativa ssp. japonica
Source: MapMan bin assignment (PLAZA 5.0)

Genes assigned to this bin (1):
- LOC4343342 (mitotic checkpoint serine/threonine-protein kinase BUB1)

Identifier: 18.4.8
Parent bin: Protein modification > phosphorylation
